EMBL GEMs Hugenholtzia roseola DSM 9546, a genome-scale metabolic model of Hugenholtzia roseola DSM 9546: subsystems with one or two reactions
The model file names no subsystems; reactions are grouped by the subsystem or pathway that their identifiers have in BiGG, VMH, KEGG or MetaCyc, so a group may be only a fragment of its pathway.

Ubiquinone and other terpenoid-quinone biosynthesis
- 2-Oxoglutarate + H+ + Isochorismate → 2-Succinyl-6-hydroxy-2,4-cyclohexadiene-1-carboxylate + CO2 + Pyruvate in the cytosol. 2 succinyl 6 hydroxy 2 4 cyclohexadiene 1 carboxylate synthase (EC 2.2.1.9, 2.5.1.64, 4.1.1.71), encoded by WP_027001525.1.

Urea cycle and metabolism of amino groups
- 4-Aminobutanal + H2O + NADP+ → 4-Aminobutanoate + 2 H+ + NADPH in the cytosol. 4-Aminobutyraldehyde:NAD+ oxidoreductase (EC 1.2.1.3), encoded by WP_027002973.1.

Aminosugars metabolism
- N-Acetyl-D-glucosamine 6-phosphate ⇌ N-Acetyl-D-glucosamine 1-phosphate in the cytosol. Phosphoacetylglucosamine mutase (EC 5.4.2.3), no gene assigned.

Fatty Acid Degradation
- Crotonoyl-CoA + H+ + NADH → Butanoyl-CoA + NAD+ in the cytosol. Acyl-CoA dehydrogenase (butanoyl-CoA) (EC 1.3.99.2), encoded by WP_027003530.1 or WP_027003649.1 or WP_027003816.1.
- H+ + Trans-Hex-2-enoyl-CoA + NADH → Hexanoyl-CoA (n-C6:0CoA) + NAD+ in the cytosol. Acyl-CoA dehydrogenase (hexanoyl-CoA) (EC 1.3.1.44), encoded by WP_027003649.1 or WP_027003816.1.

Propanoate metabolism
- ATP + CoA + Propionate (n-C3:0) → AMP + Propanoyl-CoA + Diphosphate in the cytosol. Acetyl-CoA synthase (propionate) (EC 6.2.1.17), encoded by WP_027003594.1 or WP_027003985.1.
- ATP + Bicarbonate + Propanoyl-CoA → ADP + H+ + (S)-Methylmalonyl-CoA + Phosphate in the cytosol. Propionyl-CoA carboxylase (EC 6.4.1.3), encoded by WP_027002805.1 or (WP_027001195.1 and WP_027002805.1).

Nucleotides
- DAMP + DATP ⇌ 2 DADP in the cytosol. Adenylate kinase (d form), encoded by WP_027001632.1.
- ATP + H+ + Sulfate → Adenosine 5'-phosphosulfate + Diphosphate in the cytosol. Sulfate adenylyltransferase (EC 2.7.7.4), encoded by WP_027001377.1 and WP_027001378.1.

IMP Biosynthesis
- 5-amino-1-(5-phospho-D-ribosyl)imidazole + CO2 ⇌ 5-amino-1-(5-phospho-D-ribosyl)imidazole-4-carboxylate + H+ in the cytosol. Phosphoribosylaminoimidazole carboxylase (EC 4.1.1.21), encoded by WP_027004012.1 or (WP_027001748.1 and WP_027004012.1).

Glycerolipid metabolism
- D-Glyceraldehyde + H+ + NADPH → Glycerol + NADP+ in the cytosol. Alcohol dehydrogenase  glycerol  NADP (EC 1.1.1.72), encoded by WP_027001996.1.
- D-Glyceraldehyde + H2O + NAD+ → (R)-Glycerate + 2 H+ + NADH in the cytosol. D-Glyceraldehyde dehydrogenase (EC 1.2.1.3), encoded by WP_027001163.1 or WP_027002198.1 or WP_027002973.1.

Redox Metabolism
- Formaldehyde + H2O + NAD+ → Formate + 2 H+ + NADH in the cytosol. Aldehyde dehydrogenase  formaldehyde  NAD (EC 1.2.1.46), encoded by WP_027001163.1 or WP_027002198.1.

Carbohydrates and related molecules
- H2O + NAD+ + Propanal → 2 H+ + NADH + Propionate (n-C3:0) in the cytosol. Aldehyde dehydrogenase  propanal  NAD, encoded by WP_027001163.1 or WP_027002198.1.

Purine metabolism
- Allantoin [extracellular space] + H+ [extracellular space] ⇌ Allantoin [cytosol] + H+ [cytosol]. Allantoin transport in via proton symport, no gene assigned.

Phenylalanine, tyrosine and tryptophan biosynthesis
- Chorismate + Ammonium → Anthranilate + H+ + H2O + Pyruvate in the cytosol. Anthranilate synthase 2 (EC 4.1.3.27), encoded by WP_027002434.1 and WP_051203418.1.

Urea cycle/amino group metabolism
- L-Arginine + H2O → Ornithine + Urea in the cytosol. Arginase (EC 3.5.3.1), encoded by WP_086047869.1.

Glycine, serine and threonine metabolism
- Betaine aldehyde + H2O + NAD+ → Glycine betaine + 2 H+ + NADH in the cytosol. Betaine-aldehyde dehydrogenase (EC 1.2.1.8), encoded by WP_027001163.1.
- Glycine + H+ + Lipoylprotein → CO2 + S Aminomethyldihydrolipoylprotein in the cytosol. Glycine-cleavage complex (EC 1.4.4.2), no gene assigned.

Alternate Carbon and Nitrogen source, Amines and Polyamines Metabolism
- Betaine aldehyde + H2O + NADP+ → Glycine betaine + 2 H+ + NADPH in the cytosol. Betaine-aldehyde dehydrogenase (EC 1.2.1.8), encoded by WP_027001163.1.

Other Amino Acid Metabolism
- Choline + NAD+ → Betaine aldehyde + H+ + NADH in the cytosol. Choline dehydrogenase (EC 1.1.1.1), no gene assigned.

Membrane bioenergetics
- 4 H+ [cytosol] + 0.5 O2 [cytosol] + Menaquinol 7 [cytosol] → H2O [cytosol] + 4 H+ [extracellular space] + Menaquinone 7 [cytosol]. Menauinol oxidase  72 protons, no gene assigned.
- H+ + NADH + Menaquinone 7 → NAD+ + Menaquinol 7 in the cytosol. NADH dehydrogenase  Menaquinone 7  no proton, encoded by WP_035756282.1.

Folate biosynthesis
- Dihydroneopterin → Glycolaldehyde + 2 Amino 4 hydroxy 6 hydroxymethyl 7 8 dihydropteridine in the cytosol. Dihydroneopterin aldolase, encoded by WP_027001829.1 or WP_027003829.1.

UTP/CTP de novo Synthesis
- (S)-Dihydroorotate + Menaquinone 6 ⇌ Orotate + Menaquinol 6 in the cytosol. DHORD3 (EC 1.3.3.1), encoded by WP_027001880.1.

Riboflavin metabolism
- GTP + 3 H2O → Formate + 2 H+ + Diphosphate + 2 5 Diamino 6 hydroxy 4 5 phosphoribosylamino pyrimidine in the cytosol. GTP cyclohydrolase II, encoded by WP_035757814.1.
- H+ + H2O + 2 5 Diamino 6 hydroxy 4 5 phosphoribosylamino pyrimidine → 5-Amino-6-(5'-phosphoribosylamino)uracil + Ammonium in the cytosol. Diaminohydroxyphosphoribosylaminopyrimidine deaminase, encoded by WP_027003947.1.

Tetrahydrobiopterin
- H+ + NADH + 6,7-Dihydrobiopterin → NAD+ + Tetrahydrobiopterin in the cytosol. 6,7-dihydropteridine reductase (EC 1.5.1.34), no gene assigned.

Polyprenyl Metabolism
- Farnesyl diphosphate + 7 Isopentenyl diphosphate → 7 Diphosphate + All trans Decaprenyl diphosphate in the cytosol. Decaprenyl synthase (EC 2.5.1.91), encoded by WP_051203983.1.
- Isopentenyl diphosphate + All trans Decaprenyl diphosphate → Diphosphate + Undecaprenyl diphosphate in the cytosol. Undecaprenyl-diphosphate synthase, encoded by WP_051203983.1.

Energy Metabolism
- 2 Fe3+ [extracellular space] + Ubiquinol [cytosol] → 2 Fe2+ [extracellular space] + 2 H+ [extracellular space] + Ubiquinone [cytosol]. Quinon:iron(III) oxidoreductase, no gene assigned.

Central Metabolism
- Acetoacetate + Succinyl-CoA → Acetoacetyl-CoA + Succinate in the cytosol. 3-oxoacid CoA-transferase (Succinyl-CoA: acetoacetate) (EC 2.8.3.5), encoded by WP_027003170.1 or WP_027003171.1 or (WP_027003170.1 and WP_027003171.1).
- Menaquinone 8 [cytosol] + Succinate [cytosol] + 2 H+ [periplasm] → Fumarate [cytosol] + 2 H+ [cytosol] + Menaquinol 8 [cytosol]. Fumarate reductase / succinate dehydrogenase (irreversible) (periplasmic, membrane potential dissipating), encoded by WP_027001111.1 and WP_027001112.1 and WP_051203168.1.

One carbon pool by folate
- 5,6,7,8-Tetrahydrofolate + S Aminomethyldihydrolipoylprotein → 5,10-Methylenetetrahydrofolate + Ammonium + Dihydrolipolprotein in the cytosol. Glycine cleavage complex (EC 2.1.2.10), encoded by WP_035757019.1 or (WP_027002828.1 and WP_035757019.1).

Putative Transporters
- 4-Aminobutanoate [cytosol] + L-Glutamate [extracellular space] ⇌ L-Glutamate [cytosol] + 4-Aminobutanoate [extracellular space]. 4-aminobutyrate/glutamate antiport, no gene assigned.

Calvin cycle/Pentose phosphate pathway
- (R)-S-Lactoylglutathione ⇌ Reduced glutathione + Methylglyoxal in the cytosol. Glyoxalase I; Ni-dependent (EC 4.4.1.5), no gene assigned.

Glutathione metabolism
- 2 Reduced glutathione + Hydrogen peroxide → Oxidized glutathione + 2 H2O in the cytosol. Glutathione peridoxase (EC 1.11.1.9), encoded by WP_035756194.1.
- Reduced glutathione + H2O → Cys-Gly + L-Glutamate in the cytosol. Glutathione hydralase (periplasmic) (EC 3.4.19, 3.4.19.13), no gene assigned.

Butanoate metabolism
- CO2 + H2O ⇌ H+ + Bicarbonate in the cytosol. HCO3 equilibration reaction (EC 4.2.1.1), encoded by WP_027001768.1 (can also be spontaneous).

Terpenoid backbone biosynthesis
- Hydroxymethylglutaryl CoA → Acetoacetate + Acetyl-CoA in the cytosol. Hydroxymethylglutaryl-CoA lyase (EC 4.1.3.4), encoded by WP_035756123.1.

Citrate cycle (TCA cycle)
- Isocitrate + NAD+ ⇌ 2-Oxoglutarate + CO2 + NADH in the cytosol. Isocitrate dehydrogenase (NAD) (EC 1.1.1.41), encoded by WP_051203763.1.

Respiratory chain
- D-Lactate + Menaquinone 6 → Pyruvate + Menaquinol 6 in the cytosol. LDH D1, no gene assigned.

1 2 Propanediol Catabolism
- CoA + NAD+ + Propanal ⇌ H+ + NADH + Propanoyl-CoA in the cytosol. Methylmalonate-semialdehyde dehydrogenase (propanol) (EC 1.2.1.87), no gene assigned.

Wood Ljungadhl Pathway
- H+ + 5,10-Methylenetetrahydrofolate + 2 NADH + Ferredoxin (oxidized form 4:2) ⇌ 5-Methyltetrahydrofolate + 2 NAD+ + Ferredoxin (reduced form 4:2) in the cytosol. 5,10-methylenetetrahydrofolate reductase (Ferredoxin) Electron bifurcating, no gene assigned.

Nicotinate and nicotinamide metabolism
- H+ + Nicotinate + 5-Phospho-alpha-D-ribose 1-diphosphate → Nicotinate D-ribonucleotide + Diphosphate in the cytosol. NAPRTase (EC 2.4.2.11), encoded by WP_086047815.1.

Other
- H+ + Ammonia ⇌ Ammonium in the cytosol. Ammomnium proton dissociation, spontaneous (no gene).

Biomass and maintenance functions
- ATP + H2O → ADP + H+ + Phosphate in the cytosol. Nucleoside-triphosphatase (ATP) (EC 3.6.4.9), encoded by WP_027002286.1 or WP_027003297.1 or WP_035757649.1.
- ATP + H2O → ADP + H+ + Phosphate in the cytosol. ATP maintenance requirement (EC 3.6.1.15, 3.6.1.3, 3.6.1.5), spontaneous (no gene).

Nitrite metabolism
- Nitrate + Reduced thioredoxin → H2O + Nitrite + Oxidized thioredoxin in the cytosol. NTRARz, encoded by WP_027002745.1.

Aromatic Compound degradation
- Menaquinone 8 [cytosol] + 4-Hydroxy-benzyl alcohol [periplasm] → Menaquinol 8 [cytosol] + 4-Hydroxybenzaldehyde [periplasm]. P-cresol methylhydroxylase / 4-hydroxybenzyl alcohol dehydrogenase(membrane bound, enzyme), no gene assigned.

Gluconeogenesis
- H+ + Pyruvate + Lipoamide → CO2 + S-Acetyldihydrolipoamide in the cytosol. Pyruvate dehydrogenase (lipoamide) (EC 1.2.4.1), encoded by WP_027002691.1.
- CoA + S-Acetyldihydrolipoamide ⇌ Acetyl-CoA + Dihydrolipoamide in the cytosol. Pyruvate dehydrogenase (dihydrolipoamide) reversible (EC 2.3.1.12), no gene assigned.

Homogentisate Pathway
- O2 + L-Phenylalanine + Tetrahydrobiopterin → H2O + L-Tyrosine + 6,7-Dihydrobiopterin in the cytosol. L-Phenylalanine,tetrahydrobiopterin:oxygen oxidoreductase (4-hydroxylating) Phenylalanine, tyrosine and tryptophan biosynthesis EC:1.14.16.1, encoded by WP_027001358.1.

Respiration
- ATP + Diphosphate → ADP + Inorganic triphosphate in the cytosol. Polyphosphate kinase, encoded by WP_027002687.1 or WP_035758000.1.
- ATP + Phosphate → ADP + Diphosphate in the cytosol. Polyphosphate kinase, encoded by WP_027002687.1.

Nucleotides and nucleic acids
- ATP + N2-Formyl-N1-(5-phospho-D-ribosyl)glycinamide + L-Glutamine + H2O → ADP + 2-(Formamido)-N1-(5-phospho-D-ribosyl)acetamidine + L-Glutamate + 2 H+ + Phosphate in the cytosol. Phosphoribosylformylglycinamidine synthase (EC 6.3.5.3), encoded by WP_027001318.1 and WP_027002150.1 and WP_027003246.1.

Vitamin B6 metabolism
- O2 + Pyridoxine → Hydrogen peroxide + Pyridoxal in the cytosol. Pyridoxine oxidase (EC 1.4.3.5), encoded by WP_027002144.1 or WP_027003616.1.

Pyridoxine Metabolism
- 2 Hydrogen peroxide + Pyridoxamine → 2 H2O + Ammonium + 0.5 O2 + Pyridoxal in the cytosol. Pyridoxal oxidase (EC 1.4.3.5), encoded by WP_027003616.1.

Lipopolysaccharide biosynthesis
- DTDP-L-rhamnose + NADP+ ⇌ DTDP-4-dehydro-6-deoxy-L-mannose + H+ + NADPH in the cytosol. DTDP-4-dehydrorhamnose reductase (EC 1.1.1.133), encoded by WP_086047771.1.

Cofactor and Prosthetic Group Metabolism
- Hydrogen peroxide + Reduced thioredoxin → 2 H2O + Oxidized thioredoxin in the cytosol. Hydrogen peroxide reductase (thioredoxin) (EC 1.11.1.16), encoded by WP_027001907.1 and WP_035757163.1.

Tryptophan metabolism
- 2-Oxoglutarate + L-Tryptophan ⇌ L-Glutamate + Indolepyruvate in the cytosol. Tryptophan transaminase (EC 2.6.1.27), encoded by WP_027002799.1.

UREA CYCLE
- 2 H+ + H2O + Urea → CO2 + 2 Ammonium in the cytosol. Urease (EC 3.5.1.5), no gene assigned.